# Flavonoid biosynthesis - Oryza sativa japonica (Japanese rice)
KEGG pathway osa00941
Organism: Oryza sativa japonica (Japanese rice) (Eukaryotes > Plants > Monocots > Grass family)
Genes are placed on KEGG's reference pathway by orthology. The organism may not use every step.
Class: Metabolism > Biosynthesis of other secondary metabolites

Flavonoids are a major class of plant secondary metabolites that serves a multitude of functions including pigments and antioxidant activity. Flavonoids are synthesized from phenylpropanoid derivatives by condensation with malonyl-CoA. For example, condensation of p-coumaroyl-CoA (C6-C3) with three malonyl-CoA (C3) molecules results in naringenin chalcone with a diphenylpropane (C6-C3-C6) unit, which is converted to naringenin with the flavone (2-phenylchromen-4-one) backbone by conjugate ring closure. These and further modifications yield a variety of structural forms including chalcones, flavanones, dihyroflavonols, and flavans, anthocyanins, flavones and flavonols, and isoflavonoids.

Flavonoid biosynthesis, naringenin => pelargonidin (module M00138, partly present)
(1) Naringenin => Dihydrokaempferol. Naringenin + 2-Oxoglutarate + Oxygen <=> Dihydrokaempferol + Succinate + CO2 (R02444, EC 1.14.11.9). Catalysed by naringenin 3-dioxygenase: 9270463.
(2) Dihydrokaempferol => cis-3,4-Leucopelargonidin. Reaction R03123. No gene is listed for this step.
(3) cis-3,4-Leucopelargonidin => Pelargonidin. cis-3,4-Leucopelargonidin + 2-Oxoglutarate + Oxygen <=> Pelargonidin + Succinate + CO2 + 2 H2O (R04276, EC 1.14.20.4). Catalysed by anthocyanidin synthase: 4325716, ANS2 (4341576).

Flavanone biosynthesis, p-coumaroyl-CoA => liquiritigenin (module M00940, partly present)
(1) p-Coumaroyl-CoA => Isoliquiritigenin. p-Coumaroyl-CoA + 3 Malonyl-CoA + NADPH + H+ <=> Isoliquiritigenin + 4 CoA + 3 CO2 + NADP+ + H2O (R06568, EC 2.3.1.170). Catalysed by chalcone synthase: CHS2 (4342725), CHS (4350636).
(2) Isoliquiritigenin <=> Liquiritigenin (R06556, EC 5.5.1.6). Catalysed by chalcone isomerase: cfi (4334588), 4349607, 4351321.

Further reactions
  Naringenin => Eriodictyol. Naringenin + [Reduced NADPH---hemoprotein reductase] + Oxygen <=> Eriodictyol + [Oxidized NADPH---hemoprotein reductase] + H2O (R02442, EC 1.14.14.81, 1.14.14.82). Catalysed by flavonoid 3'-monooxygenase: 4348299, 4348304; flavonoid 3',5'-hydroxylase: 4332919.
  Luteolin => Tricetin. Luteolin + [Reduced NADPH---hemoprotein reductase] + Oxygen <=> Tricetin + [Oxidized NADPH---hemoprotein reductase] + H2O (R10260, EC 1.14.14.81). Catalysed by flavonoid 3',5'-hydroxylase: 4332919.
  Eriodictyol => Taxifolin. Eriodictyol + 2-Oxoglutarate + Oxygen <=> Taxifolin + Succinate + CO2 (R03640, EC 1.14.11.9). Catalysed by naringenin 3-dioxygenase: 9270463.
  Taxifolin => Quercetin. Taxifolin + 2-Oxoglutarate + Oxygen <=> Quercetin + Succinate + CO2 + H2O (R02160, EC 1.14.20.6). Catalysed by flavonol synthase: 4330843.
  Quercetin => Myricetin. Quercetin + [Reduced NADPH---hemoprotein reductase] + Oxygen <=> Myricetin + [Oxidized NADPH---hemoprotein reductase] + H2O (R10258, EC 1.14.14.81). Catalysed by flavonoid 3',5'-hydroxylase: 4332919.
  Leucocyanidin => Cyanidin. Cyanidin + Succinate + CO2 + 2 H2O <=> Leucocyanidin + 2-Oxoglutarate + Oxygen + H+ (R05036, EC 1.14.20.4). Catalysed by anthocyanidin synthase: 4325716, ANS2.
  Cyanidin => (-)-Epicatechin. (-)-Epicatechin + 2 NADP+ <=> Cyanidin + 2 NADPH + H+ (R06542, EC 1.3.1.77). Catalysed by anthocyanidin reductase: 4337098, 4337100, 4337101, 4337102.
  Leucocyanidin => Taxifolin. Leucocyanidin + 2-Oxoglutarate + Oxygen <=> Taxifolin + Succinate + CO2 + H2O (R05723, EC 1.14.20.4). Catalysed by anthocyanidin synthase: 4325716, ANS2.
  Taxifolin => Dihydromyricetin. Taxifolin + [Reduced NADPH---hemoprotein reductase] + Oxygen <=> Dihydromyricetin + [Oxidized NADPH---hemoprotein reductase] + H2O (R03639, EC 1.14.14.81). Catalysed by flavonoid 3',5'-hydroxylase: 4332919.
  Leucodelphinidin => Delphinidin. Delphinidin + Succinate + CO2 + 2 H2O <=> Leucodelphinidin + 2-Oxoglutarate + Oxygen + H+ (R05037, EC 1.14.20.4). Catalysed by anthocyanidin synthase: 4325716, ANS2.
  Delphinidin => (-)-Epigallocatechin. (-)-Epigallocatechin + 2 NADP+ <=> Delphinidin + 2 NADPH + H+ (R06543, EC 1.3.1.77). Catalysed by anthocyanidin reductase: 4337098, 4337100, 4337101, 4337102.
  Leucodelphinidin => (+)-Gallocatechin. Leucodelphinidin + NADPH + H+ <=> (+)-Gallocatechin + NADP+ + H2O (R06533, EC 1.17.1.3). Catalysed by leucoanthocyanidin reductase: 4332311.
  Dihydromyricetin => Myricetin. Dihydromyricetin + 2-Oxoglutarate + Oxygen <=> Myricetin + Succinate + CO2 + H2O (R06539, EC 1.14.20.6). Catalysed by flavonol synthase: 4330843.
  Leucocyanidin => (+)-Catechin. Leucocyanidin + NADPH + H+ <=> (+)-Catechin + NADP+ + H2O (R06532, EC 1.17.1.3). Catalysed by leucoanthocyanidin reductase: 4332311.
  Eriodictyol => Pentahydroxyflavanone. Eriodictyol + [Reduced NADPH---hemoprotein reductase] + Oxygen <=> Pentahydroxyflavanone + [Oxidized NADPH---hemoprotein reductase] + H2O (R04902, EC 1.14.14.81). Catalysed by flavonoid 3',5'-hydroxylase: 4332919.
  Pentahydroxyflavanone => Dihydromyricetin. Pentahydroxyflavanone + 2-Oxoglutarate + Oxygen <=> Dihydromyricetin + Succinate + CO2 (R05039, EC 1.14.11.9). Catalysed by naringenin 3-dioxygenase: 9270463.
  Eriodictyol => Luteolin. Eriodictyol + [Reduced NADPH---hemoprotein reductase] + Oxygen <=> Luteolin + [Oxidized NADPH---hemoprotein reductase] + 2 H2O (R12279, EC 1.14.19.76). Catalysed by flavone synthase II: 4334886.
  Apigenin => Luteolin. Apigenin + [Reduced NADPH---hemoprotein reductase] + Oxygen <=> Luteolin + [Oxidized NADPH---hemoprotein reductase] + H2O (R06537, EC 1.14.14.81, 1.14.14.82). Catalysed by flavonoid 3'-monooxygenase: 4348299, 4348304; flavonoid 3',5'-hydroxylase: 4332919.
  Naringenin => Sakuranetin. S-Adenosyl-L-methionine + Naringenin <=> S-Adenosyl-L-homocysteine + Sakuranetin (R09791, EC 2.1.1.232). Catalysed by naringenin 7-O-methyltransferase: 4351866.
  Naringenin => Apigenin. Naringenin + [Reduced NADPH---hemoprotein reductase] + Oxygen <=> Apigenin + [Oxidized NADPH---hemoprotein reductase] + 2 H2O (R12278, EC 1.14.19.76). Catalysed by flavone synthase II: 4334886.
  Dihydrokaempferol => Taxifolin. Dihydrokaempferol + [Reduced NADPH---hemoprotein reductase] + Oxygen <=> Taxifolin + [Oxidized NADPH---hemoprotein reductase] + H2O (R03124, EC 1.14.14.81, 1.14.14.82). Catalysed by flavonoid 3'-monooxygenase: 4348299, 4348304; flavonoid 3',5'-hydroxylase: 4332919.
  Dihydrokaempferol => Kaempferol. Dihydrokaempferol + 2-Oxoglutarate + Oxygen <=> Kaempferol + Succinate + CO2 + H2O (R03126, EC 1.14.20.6). Catalysed by flavonol synthase: 4330843.
  Kaempferol => Quercetin. Kaempferol + [Reduced NADPH---hemoprotein reductase] + Oxygen <=> Quercetin + [Oxidized NADPH---hemoprotein reductase] + H2O (R06538, EC 1.14.14.81, 1.14.14.82). Catalysed by flavonoid 3'-monooxygenase: 4348299, 4348304; flavonoid 3',5'-hydroxylase: 4332919.
  cis-3,4-Leucopelargonidin => Dihydrokaempferol. cis-3,4-Leucopelargonidin + 2-Oxoglutarate + Oxygen <=> Dihydrokaempferol + Succinate + CO2 + H2O (R06540, EC 1.14.20.4). Catalysed by anthocyanidin synthase: 4325716, ANS2.
  cis-3,4-Leucopelargonidin => Afzelechin. cis-3,4-Leucopelargonidin + NADPH + H+ <=> Afzelechin + NADP+ + H2O (R06615, EC 1.17.1.3). Catalysed by leucoanthocyanidin reductase: 4332311.
  Pelargonidin => (-)-Epiafzelechin. (-)-Epiafzelechin + 2 NADP+ <=> Pelargonidin + 2 NADPH + H+ (R06541, EC 1.3.1.77). Catalysed by anthocyanidin reductase: 4337098, 4337100, 4337101, 4337102.
  p-Coumaroyl-CoA => Naringenin chalcone. p-Coumaroyl-CoA + 3 Malonyl-CoA <=> Naringenin chalcone + 4 CoA + 3 CO2 (R01613, EC 2.3.1.74). Catalysed by chalcone synthase: CHS2, CHS.
  Naringenin chalcone => Naringenin. Naringenin <=> Naringenin chalcone (R02446, EC 5.5.1.6). Catalysed by chalcone isomerase: cfi, 4349607, 4351321.
  p-Coumaroyl-CoA => 4-Coumaroylshikimate. p-Coumaroyl-CoA + Shikimate <=> CoA + 4-Coumaroylshikimate (R02416, EC 2.3.1.133). Catalysed by shikimate O-hydroxycinnamoyltransferase: HCT3 (4340333), HCT4 (4340338), 4344921, 4346205, 4347092, 4349948, 9268895.
  4-Coumaroylshikimate => 5-O-Caffeoylshikimic acid. 4-Coumaroylshikimate + [Reduced NADPH---hemoprotein reductase] + Oxygen <=> 5-O-Caffeoylshikimic acid + [Oxidized NADPH---hemoprotein reductase] + H2O (R06582, EC 1.14.14.96). Catalysed by 5-O-(4-coumaroyl)-D-quinate 3'-monooxygenase: 4339188.
  5-O-Caffeoylshikimic acid => Caffeoyl-CoA. 5-O-Caffeoylshikimic acid + CoA <=> Caffeoyl-CoA + Shikimate (R07433, EC 2.3.1.133). Catalysed by shikimate O-hydroxycinnamoyltransferase: HCT3, HCT4, 4344921, 4346205, 4347092, 4349948, 9268895.
  Caffeoyl-CoA => Feruloyl-CoA. S-Adenosyl-L-methionine + Caffeoyl-CoA <=> S-Adenosyl-L-homocysteine + Feruloyl-CoA (R01942, EC 2.1.1.104). Catalysed by caffeoyl-CoA O-methyltransferase: 4340240, 4347397.
  Feruloyl-CoA => Homoeriodictyol chalcone. Feruloyl-CoA + 3 Malonyl-CoA <=> Homoeriodictyol chalcone + 4 CoA + 3 CO2 (R07989, EC 2.3.1.74). Catalysed by chalcone synthase: CHS2, CHS.
  Caffeoyl-CoA => Eriodictyol chalcone. Caffeoyl-CoA + 3 Malonyl-CoA <=> Eriodictyol chalcone + 4 CoA + 3 CO2 (R07988, EC 2.3.1.74). Catalysed by chalcone synthase: CHS2, CHS.
  p-Coumaroyl-CoA => p-Coumaroyl quinic acid. p-Coumaroyl-CoA + Quinate <=> CoA + p-Coumaroyl quinic acid (R07432, EC 2.3.1.133). Catalysed by shikimate O-hydroxycinnamoyltransferase: HCT3, HCT4, 4344921, 4346205, 4347092, 4349948, 9268895.
  p-Coumaroyl quinic acid => Chlorogenate. p-Coumaroyl quinic acid + [Reduced NADPH---hemoprotein reductase] + Oxygen <=> Chlorogenate + [Oxidized NADPH---hemoprotein reductase] + H2O (R04342, EC 1.14.14.96). Catalysed by 5-O-(4-coumaroyl)-D-quinate 3'-monooxygenase: 4339188.
  Chlorogenate => Caffeoyl-CoA. Caffeoyl-CoA + Quinate <=> CoA + Chlorogenate (R01945, EC 2.3.1.133). Catalysed by shikimate O-hydroxycinnamoyltransferase: HCT3, HCT4, 4344921, 4346205, 4347092, 4349948, 9268895.
  Dihydro-4-coumaroyl-CoA => Phloretin. Dihydro-4-coumaroyl-CoA + 3 Malonyl-CoA <=> Phloretin + 4 CoA + 3 CO2 (R12117, EC 2.3.1.74). Catalysed by chalcone synthase: CHS2, CHS.
  Butein <=> Butin (R07995, EC 5.5.1.6). Catalysed by chalcone isomerase: cfi, 4349607, 4351321.
  Butin => Fustin. Butin + 2-Oxoglutarate + Oxygen <=> Fustin + Succinate + CO2 (R07997, EC 1.14.11.9). Catalysed by naringenin 3-dioxygenase: 9270463.
  Liquiritigenin => Garbanzol. Liquiritigenin + 2-Oxoglutarate + Oxygen <=> Garbanzol + Succinate + CO2 (R07996, EC 1.14.11.9). Catalysed by naringenin 3-dioxygenase: 9270463.
  Garbanzol => Fustin. Garbanzol + [Reduced NADPH---hemoprotein reductase] + Oxygen <=> Fustin + [Oxidized NADPH---hemoprotein reductase] + H2O (R08032, EC 1.14.14.82). Catalysed by flavonoid 3'-monooxygenase: 4348299, 4348304.
  Liquiritigenin => Butin. Liquiritigenin + [Reduced NADPH---hemoprotein reductase] + Oxygen <=> Butin + [Oxidized NADPH---hemoprotein reductase] + H2O (R08002, EC 1.14.14.82). Catalysed by flavonoid 3'-monooxygenase: 4348299, 4348304.
  Cinnamoyl-CoA => Pinocembrin chalcone. Cinnamoyl-CoA + 3 Malonyl-CoA <=> Pinocembrin chalcone + 4 CoA + 3 CO2 (R07987, EC 2.3.1.74). Catalysed by chalcone synthase: CHS2, CHS.
  Pinocembrin chalcone <=> Pinocembrin (R07990, EC 5.5.1.6). Catalysed by chalcone isomerase: cfi, 4349607, 4351321.
  Pinocembrin => Pinobanksin. Pinocembrin + 2-Oxoglutarate + Oxygen <=> Pinobanksin + Succinate + CO2 (R07993, EC 1.14.11.9). Catalysed by naringenin 3-dioxygenase: 9270463.
  Pinobanksin => Galangin. Pinobanksin + 2-Oxoglutarate + Oxygen <=> Galangin + Succinate + CO2 + H2O (R08082, EC 1.14.20.6). Catalysed by flavonol synthase: 4330843.
  Cinnamoyl-CoA => p-Coumaroyl-CoA. Cinnamoyl-CoA + [Reduced NADPH---hemoprotein reductase] + Oxygen <=> p-Coumaroyl-CoA + [Oxidized NADPH---hemoprotein reductase] + H2O (R08815, EC 1.14.14.91). Catalysed by trans-cinnamate 4-monooxygenase: 4329324, 4329329, 4338409, 9270590.

Compounds on the reference map, across all species
p-Coumaroyl-CoA; Caffeoyl-CoA; Quercetin; Feruloyl-CoA; Naringenin; Cinnamoyl-CoA; Phloretin; Chlorogenate; Dihydrokaempferol; Fustin; Vitexin; Apigenin; Luteolin; Phlorizin; Taxifolin; Hesperetin; Dihydromyricetin; 4-Coumaroylshikimate; cis-3,4-Leucopelargonidin; Isosakuranetin; Eriodictyol; Kaempferol; Pelargonidin; Cyanidin; Leucocyanidin; Luteoforol; Delphinidin; Leucodelphinidin; Pentahydroxyflavanone; Naringenin chalcone; (+)-Catechin; Butein; Isoliquiritigenin; Naringenin 7-O-beta-D-glucoside; Afzelechin; Butin; (-)-Epicatechin; Fisetinidol-4beta-ol; Garbanzol; Homoeriodictyol; Liquiritigenin; Naringin; Neohesperidin; Pinobanksin; Pinocembrin; Sakuranetin; Chrysin; Galangin; Myricetin; Tricetin; 5-O-Caffeoylshikimic acid; 7,4'-Dihydroxyflavone; Apiforol; (+)-Gallocatechin; (-)-Epiafzelechin; (-)-Epigallocatechin; p-Coumaroyl quinic acid; Eriodictyol chalcone; Pinocembrin chalcone; Homoeriodictyol chalcone; Phlorizin chalcone; 2',4,4',6'-Tetrahydroxychalcone 4'-O-glucoside; 2',3,4,4',6'-Peptahydroxychalcone 4'-O-glucoside; Aureusidin 6-O-glucoside; Bracteatin 6-O-glucoside; 5-Deoxyleucopelargonidin; Desmethylxanthohumol; Xanthohumol; Pinobanksin 3-O-acetate; Pinostrobin; Hesperetin 7-O-glucoside; 8-C-Glucosylnaringenin; Dihydro-4-coumaroyl-CoA; 4-O-Methylxanthohumol

Modules complete in this genome
  Flavanone biosynthesis, phenylalanine => naringenin (M00137)

Related pathways
  Phenylpropanoid biosynthesis; Anthocyanin biosynthesis; Flavone and flavonol biosynthesis

References
  Tsai CJ et al. Genome-wide analysis of the structural genes regulating defense phenylpropanoid metabolism in Populus. New Phytol 172:47-62 (2006) doi:10.1111/j.1469-8137.2006.01798.x
  Ono E et al. Localization of a flavonoid biosynthetic polyphenol oxidase in vacuoles. Plant J 45:133-43 (2006) doi:10.1111/j.1365-313X.2005.02625.x
  Morreel K et al. Genetical metabolomics of flavonoid biosynthesis in Populus: a case study. Plant J 47:224-37 (2006) doi:10.1111/j.1365-313X.2006.02786.x
  Ono E et al. Yellow flowers generated by expression of the aurone biosynthetic pathway. Proc Natl Acad Sci U S A 103:11075-80 (2006) doi:10.1073/pnas.0604246103
  Halbwirth H et al. Synthesis of (14C)-labeled 5-deoxyflavonoids and their application in the study of dihydroflavonol/leucoanthocyanidin interconversion by dihydroflavonol 4-reductase. Plant Sci 170:587-595 (2006) doi:10.1016/j.plantsci.2005.10.013
  Stevens JF and Page JE. Xanthohumol and related prenylflavonoids from hops and beer: to your good health! Phytochemistry 65:1317-30 (2004) doi:10.1016/j.phytochem.2004.04.025
  Ogata J et al. Cloning and heterologous expression of cDNAs encoding flavonoid glucosyltransferases from Dianthus caryophyllus. Plant Biotechnol 21:367-375 (2004) doi:10.5511/plantbiotechnology.21.367
  Springob K et al. Recent advances in the biosynthesis and accumulation of anthocyanins. Nat Prod Rep 20:288-303 (2003) doi:10.1039/b109542k
  Shimada N et al. A cluster of genes encodes the two types of chalcone isomerase involved in the biosynthesis of general flavonoids and legume-specific 5-deoxy(iso)flavonoids in Lotus japonicus. Plant Physiol 131:941-51 (2003) doi:10.1104/pp.004820
  Halbwirth H et al. Biochemical formation of anthocyanins in silk tissue of Zea mays. Plant Sci 164:489-495 (2003) doi:10.1016/S0168-9452(02)00433-8
  Martens S et al. Impact of biochemical pre-studies on specific metabolic engineering strategies of flavonoid biosynthesis in plant tissues. Biochem Eng J 14:227-235 (2003) doi:10.1016/S1369-703X(02)00224-3
  Nakayama T et al. Aureusidin synthase: a polyphenol oxidase homolog responsible for flower coloration. Science 290:1163-6 (2000) doi:10.1126/science.290.5494.1163
  Lewinsohn E et al. Flavanone Glycoside Biosynthesis in Citrus: Chalcone Synthase, UDP-Glucose:Flavanone-7-O-Glucosyl-Transferase and -Rhamnosyl-Transferase Activities in Cell-Free Extracts. Plant Physiol 91:1323-8 (1989) doi:10.1104/pp.91.4.1323
